# Protein biosynthesis > ribosome biogenesis > small ribosomal subunit (SSU) > SSU proteome > component RPS9

Organism: Chara braunii
Source: MapMan bin assignment (PLAZA 5.0)

Genes assigned to this bin (2):
- CBR_g1214
- CBR_g11064

Identifier: 17.1.3.1.10
Parent bin: Protein biosynthesis > ribosome biogenesis > small ribosomal subunit (SSU) > SSU proteome
